Organism: Derxia gummosa DSM 723. Proteins placed by automatic annotation (unreviewed entries).

Member: 3-deoxy-8-phosphooctulonate synthase (EC 2.5.1.55). Genes: kdsA (A0A8B6X3R5)
  D-arabinose 5-phosphate + phosphoenolpyruvate + H2O = 3-deoxy-alpha-D-manno-2-octulosonate-8-phosphate + phosphate [RHEA:14053]

Pathway: lipopolysaccharide biosynthesis (bacterial outer membrane biogenesis) in Derxia gummosa DSM 723.
